A KEGG organism pathway
Organism: Stutzerimonas chloritidismutans (Prokaryotes > Bacteria > other Gammaproteobacteria > Stutzerimonas)
Genes are placed on KEGG's reference pathway by orthology. The organism may not use every step.
Only part of this genome's gene assignments is listed here.

[Reaction sequence 1 (genes listed for only part of it)]
(1) alpha-D-Glucose => alpha-D-Glucose 6-phosphate. ATP + alpha-D-Glucose <=> ADP + alpha-D-Glucose 6-phosphate (R01786, EC 2.7.1.2). Catalysed by glucokinase: LLJ08_07250, LLJ08_08435.
(2) alpha-D-Glucose 6-phosphate <=> D-Fructose 6-phosphate (R13199, EC 5.3.1.9). Catalysed by glucose-6-phosphate isomerase: pgi (LLJ08_04090).
(3) D-Fructose 6-phosphate => D-Fructose 1,6-bisphosphate. Reaction R00756 or R05805.
(4) D-Fructose 1,6-bisphosphate <=> Glycerone phosphate + D-Glyceraldehyde 3-phosphate (R01068, EC 4.1.2.13). Catalysed by fructose-bisphosphate aldolase, class II: fba (LLJ08_01700).
(5) Glycerone phosphate <=> D-Glyceraldehyde 3-phosphate. D-Glyceraldehyde 3-phosphate <=> Glycerone phosphate (R01015, EC 5.3.1.1). Catalysed by triosephosphate isomerase (TIM): tpiA (LLJ08_04005).
(6) D-Glyceraldehyde 3-phosphate <=> 3-Phospho-D-glyceroyl phosphate. D-Glyceraldehyde 3-phosphate + Orthophosphate + NAD+ <=> 3-Phospho-D-glyceroyl phosphate + NADH + H+ (R01061, EC 1.2.1.12). Catalysed by glyceraldehyde 3-phosphate dehydrogenase (phosphorylating): LLJ08_07310.
(7) 3-Phospho-D-glyceroyl phosphate <=> 3-Phospho-D-glycerate. Reaction R01512.
(8) 3-Phospho-D-glycerate <=> 2-Phospho-D-glycerate. 2-Phospho-D-glycerate <=> 3-Phospho-D-glycerate (R01518, EC 5.4.2.12). Catalysed by 2,3-bisphosphoglycerate-independent phosphoglycerate mutase: gpmI (LLJ08_00830).
(9) 2-Phospho-D-glycerate <=> Phosphoenolpyruvate. 2-Phospho-D-glycerate <=> Phosphoenolpyruvate + H2O (R00658, EC 4.2.1.11). Catalysed by enolase 1/2/3: eno (LLJ08_13780).
(10) Phosphoenolpyruvate => Pyruvate. Reaction R00200.

[Reaction sequence 2]
(1) Pyruvate + Thiamin diphosphate => 2-(alpha-Hydroxyethyl)thiamine diphosphate. Pyruvate + Thiamin diphosphate <=> 2-(alpha-Hydroxyethyl)thiamine diphosphate + CO2 (R00014, EC 1.2.4.1). Catalysed by pyruvate dehydrogenase E1 component: aceE (LLJ08_02160).
(2) 2-(alpha-Hydroxyethyl)thiamine diphosphate + Enzyme N6-(lipoyl)lysine <=> [Dihydrolipoyllysine-residue acetyltransferase] S-acetyldihydrolipoyllysine + Thiamin diphosphate (R03270, EC 1.2.4.1). Catalysed by pyruvate dehydrogenase E1 component: aceE.
(3) [Dihydrolipoyllysine-residue acetyltransferase] S-acetyldihydrolipoyllysine <=> Acetyl-CoA + Enzyme N6-(dihydrolipoyl)lysine. Acetyl-CoA + Enzyme N6-(dihydrolipoyl)lysine <=> CoA + [Dihydrolipoyllysine-residue acetyltransferase] S-acetyldihydrolipoyllysine (R02569, EC 2.3.1.12). Catalysed by pyruvate dehydrogenase E2 component (dihydrolipoyllysine-residue acetyltransferase): aceF (LLJ08_02155).
* Alternative to steps 1-3: Pyruvate => Acetyl-CoA. Pyruvate + CoA + NAD+ <=> Acetyl-CoA + CO2 + NADH + H+ (R00209, EC 1.2.1.104). Catalysed by pyruvate dehydrogenase E1 component: aceE; dihydrolipoyl dehydrogenase: lpdA (LLJ08_11930); pyruvate dehydrogenase E2 component (dihydrolipoyllysine-residue acetyltransferase): aceF.
(4) Enzyme N6-(dihydrolipoyl)lysine <=> Enzyme N6-(lipoyl)lysine. Enzyme N6-(dihydrolipoyl)lysine + NAD+ <=> Enzyme N6-(lipoyl)lysine + NADH + H+ (R07618, EC 1.8.1.4). Catalysed by dihydrolipoyl dehydrogenase: lpdA.

[Further reactions]
* D-Fructose 1,6-bisphosphate => D-Fructose 6-phosphate. D-Fructose 1,6-bisphosphate + H2O <=> D-Fructose 6-phosphate + Orthophosphate (R00762, EC 3.1.3.11). Catalysed by fructose-1,6-bisphosphatase I: LLJ08_19000.
* beta-D-Glucose => beta-D-Glucose 6-phosphate. ATP + beta-D-Glucose <=> ADP + beta-D-Glucose 6-phosphate (R01600, EC 2.7.1.2). Catalysed by glucokinase: LLJ08_07250, LLJ08_08435.
* alpha-D-Glucose 6-phosphate <=> beta-D-Glucose 6-phosphate (R02739, EC 5.3.1.9). Catalysed by glucose-6-phosphate isomerase: pgi.
* alpha-D-Glucose 6-phosphate <=> beta-D-Fructose 6-phosphate (R02740, EC 5.3.1.9). Catalysed by glucose-6-phosphate isomerase: pgi.
* Pyruvate <=> Phosphoenolpyruvate. ATP + Pyruvate + H2O <=> AMP + Phosphoenolpyruvate + Orthophosphate (R00199, EC 2.7.9.2). Catalysed by pyruvate, water dikinase: ppsA (LLJ08_11060).
* Acetate => Acetyl-CoA. ATP + Acetate + CoA <=> AMP + Diphosphate + Acetyl-CoA (R00235, EC 6.2.1.1). Catalysed by acetyl-CoA synthetase: acs (LLJ08_12740).
* Acetaldehyde <=> Acetate. Acetaldehyde + NADP+ + H2O <=> Acetate + NADPH + H+ (R00711, EC 1.2.1.-). Catalysed by aldehyde dehydrogenase: LLJ08_09425, LLJ08_10840.
* Ethanol <=> Acetaldehyde. Ethanol + NADP+ <=> Acetaldehyde + NADPH + H+ (R00746, EC 1.1.1.2). Catalysed by alcohol dehydrogenase (NADP+): LLJ08_05490.
* Ethanol <=> Acetaldehyde. Ethanol + NAD+ <=> Acetaldehyde + NADH + H+ (R00754, EC 1.1.1.1). Catalysed by S-(hydroxymethyl)glutathione dehydrogenase / alcohol dehydrogenase: LLJ08_13750; alcohol dehydrogenase, propanol-preferring: adhP (LLJ08_16790); alcohol dehydrogenase: yiaY (LLJ08_02920).
* D-Glucose 1-phosphate <=> alpha-D-Glucose 6-phosphate (R00959, EC 5.4.2.2). Catalysed by phosphoglucomutase: pgm (LLJ08_00190); phosphomannomutase / phosphoglucomutase: algC (LLJ08_18280).
* Ethanol <=> Acetaldehyde. Ethanol + 2 Ferricytochrome c <=> 2 Ferrocytochrome c + Acetaldehyde + 2 H+ (R05198, EC 1.1.2.8). Catalysed by alcohol dehydrogenase (cytochrome c): LLJ08_09935.

Name of this pathway: Glycolysis / Gluconeogenesis - Stutzerimonas chloritidismutans
KEGG pathway pchl00010
Class: Metabolism > Carbohydrate metabolism

[Modules complete in this genome]
* Glycolysis, core module involving three-carbon compounds (M00002)
* Gluconeogenesis, oxaloacetate => fructose-6P (M00003)
* Glycolysis (Embden-Meyerhof pathway), glucose => pyruvate (M00001)
* Pyruvate oxidation, pyruvate => acetyl-CoA (M00307)
